# Sphingolipid metabolism - Paenibacillus sp. JDR-2
KEGG pathway pjd00600
Organism: Paenibacillus sp. JDR-2 (Prokaryotes > Bacteria > Bacilli > Paenibacillus)
The steps and any description are KEGG's general ones. This genome's genes are matched to them by orthology.
Class: Metabolism > Lipid metabolism

Reactions
- Digalactosylceramide => Galactosylceramide. Digalactosylceramide + H2O <=> Galactosylceramide + D-Galactose (R04019, EC 3.2.1.22). Catalysed by alpha-galactosidase: Pjdr2_0045; alpha-galactosidase: Pjdr2_4264, Pjdr2_5058, Pjdr2_5454, Pjdr2_3562, Pjdr2_3202, Pjdr2_0390, Pjdr2_1293, Pjdr2_1299.
- Sulfatide => Galactosylceramide. Sulfatide + H2O <=> Galactosylceramide + Sulfate (R04856, EC 3.1.6.1). Catalysed by arylsulfatase: Pjdr2_3275.
- Glucosylceramide => N-Acylsphingosine. Glucosylceramide + H2O <=> D-Glucose + N-Acylsphingosine (R01498, EC 3.2.1.45). Catalysed by glucosylceramidase: Pjdr2_0476, Pjdr2_0477, Pjdr2_3554.
- Lactosylceramide => Glucosylceramide. Lactosylceramide + H2O <=> Glucosylceramide + D-Galactose (R03355, EC 3.2.1.23). Catalysed by beta-galactosidase: Pjdr2_4696, Pjdr2_3579, Pjdr2_4080, Pjdr2_2523, Pjdr2_5450, Pjdr2_4178, Pjdr2_0475.
- Gangliotriaosylceramide-II3 sulfate => Lactosylceramide sulfate. Gangliotriaosylceramide-II3 sulfate + H2O <=> Lactosylceramide sulfate + N-Acetyl-D-galactosamine (R12963, EC 3.2.1.52). Catalysed by hexosaminidase: Pjdr2_3628.
- Globoside => alpha-D-Galactosyl-(1->4)-beta-D-galactosyl-(1->4)-beta-D-glucosyl-(1<->1)-ceramide. alpha-D-Galactosyl-(1->4)-beta-D-galactosyl-(1->4)-beta-D-glucosyl-(1<->1)-ceramide + N-Acetyl-D-galactosamine <=> Globoside + H2O (R04184, EC 3.2.1.52). Catalysed by hexosaminidase: Pjdr2_3628.
- alpha-D-Galactosyl-(1->4)-beta-D-galactosyl-(1->4)-beta-D-glucosyl-(1<->1)-ceramide => Lactosylceramide. alpha-D-Galactosyl-(1->4)-beta-D-galactosyl-(1->4)-beta-D-glucosyl-(1<->1)-ceramide + H2O <=> D-Galactose + Lactosylceramide (R03618, EC 3.2.1.22). Catalysed by alpha-galactosidase: Pjdr2_0045; alpha-galactosidase: Pjdr2_4264, Pjdr2_5058, Pjdr2_5454, Pjdr2_3562, Pjdr2_3202, Pjdr2_0390, Pjdr2_1293, Pjdr2_1299.
- N-Acetyl-D-galactosaminyl-(N-acetylneuraminyl)-D-galactosyl-D-glucosylceramide => GM3. N-Acetyl-D-galactosaminyl-(N-acetylneuraminyl)-D-galactosyl-D-glucosylceramide + H2O <=> GM3 + N-Acetyl-D-galactosamine (R04586, EC 3.2.1.52). Catalysed by hexosaminidase: Pjdr2_3628.
- GA2 => Lactosylceramide. GA2 + H2O <=> Lactosylceramide + N-Acetyl-D-galactosamine (R03492, EC 3.2.1.52). Catalysed by hexosaminidase: Pjdr2_3628.
- D-Glucosylsphingosine => Sphingosine. D-Glucosylsphingosine + H2O <=> D-Glucose + Sphingosine (R13178, EC 3.2.1.45). Catalysed by glucosylceramidase: Pjdr2_0476, Pjdr2_0477, Pjdr2_3554.

Compounds on the reference map, across all species
L-Serine; Palmitoyl-CoA; N-Acylsphingosine; Sphingosine; Ethanolamine phosphate; Sphingomyelin; Sphinganine; Sphinganine 1-phosphate; Glucosylceramide; Lactosylceramide; Psychosine; Galactosylceramide; 3-Dehydrosphinganine; Ceramide 1-phosphate; D-Glucosylsphingosine; Globoside; Lactosylceramide sulfate; Sphingosyl-phosphocholine; GM3; alpha-D-Galactosyl-(1->4)-beta-D-galactosyl-(1->4)-beta-D-glucosyl-(1<->1)-ceramide; N-Acetyl-D-galactosaminyl-(N-acetylneuraminyl)-D-galactosyl-D-glucosylceramide; D-Galactosyl-N-acetyl-D-galactosaminyl-(N-acetylneuraminyl)-D-galactosyl-D-glucosylceramide; Ceramide 2-aminoethylphosphonate; Ceramide phosphoethanolamine; Sphingosine 1-phosphate; Sulfatide; Digalactosylceramide; Digalactosylceramide sulfate; GM4; GA2; GA1; Dihydroceramide; Phytosphingosine; Phytoceramide; Gangliotriaosylceramide-II3 sulfate

Related pathways
- Glycine, serine and threonine metabolism
